Eucgr.K01476 targets
Eucalyptus grandis, PlantRegMap

Method: promoter scan with the factor's binding motif, no further support

Genes with the motif in their promoter (570):
Eucgr.A00053, Eucgr.A00289, Eucgr.A00889, Eucgr.A00934, Eucgr.A00969, Eucgr.A00982, Eucgr.A01090, Eucgr.A01469, Eucgr.A01508, Eucgr.A01669, Eucgr.A01792, Eucgr.A01820, Eucgr.A01853, Eucgr.A01984, Eucgr.A02038, Eucgr.A02191, Eucgr.A02192, Eucgr.A02197, Eucgr.A02229, Eucgr.A02618, Eucgr.A02725, Eucgr.A02729, Eucgr.A02765, Eucgr.A02854, Eucgr.A02867,
Eucgr.A02892, Eucgr.A02922, Eucgr.A02929, Eucgr.A02960, Eucgr.B00054, Eucgr.B00135, Eucgr.B00237, Eucgr.B00365, Eucgr.B00423, Eucgr.B00538, Eucgr.B00579, Eucgr.B00692, Eucgr.B00943, Eucgr.B01022, Eucgr.B01151, Eucgr.B01155, Eucgr.B01218, Eucgr.B01229, Eucgr.B01275, Eucgr.B01276, Eucgr.B01288, Eucgr.B01348, Eucgr.B01461, Eucgr.B01476, Eucgr.B01552,
Eucgr.B01571, Eucgr.B01695, Eucgr.B01744, Eucgr.B01937, Eucgr.B01978, Eucgr.B02119, Eucgr.B02159, Eucgr.B02160, Eucgr.B02171, Eucgr.B02237, Eucgr.B02524, Eucgr.B02588, Eucgr.B02733, Eucgr.B02804, Eucgr.B02813, Eucgr.B02878, Eucgr.B02898, Eucgr.B03071, Eucgr.B03098, Eucgr.B03128, Eucgr.B03136, Eucgr.B03159, Eucgr.B03234, Eucgr.B03277, Eucgr.B03299,
Eucgr.B03360, Eucgr.B03408, Eucgr.B03465, Eucgr.B03508, Eucgr.B03517, Eucgr.B03598, Eucgr.B03687, Eucgr.B03837, Eucgr.B03907, Eucgr.C00100, Eucgr.C00117, Eucgr.C00221, Eucgr.C00266, Eucgr.C00397, Eucgr.C00432, Eucgr.C00438, Eucgr.C00489, Eucgr.C00763, Eucgr.C00799, Eucgr.C01046, Eucgr.C01071, Eucgr.C01217, Eucgr.C01425, Eucgr.C01427, Eucgr.C01571,
Eucgr.C01754, Eucgr.C01843, Eucgr.C01935, Eucgr.C02016, Eucgr.C02037, Eucgr.C02055, Eucgr.C02067, Eucgr.C02151, Eucgr.C02212, Eucgr.C02389, Eucgr.C02429, Eucgr.C02722, Eucgr.C02781, Eucgr.C02855, Eucgr.C02914, Eucgr.C03119, Eucgr.C03187, Eucgr.C03219, Eucgr.C03337, Eucgr.C03354, Eucgr.C03403, Eucgr.C03456, Eucgr.C03486, Eucgr.C03507, Eucgr.C03521,
Eucgr.C03535, Eucgr.C03536, Eucgr.C03537, Eucgr.C03565, Eucgr.C03576, Eucgr.C03591, Eucgr.C03775, Eucgr.C03782, Eucgr.C03791, Eucgr.C03792, Eucgr.C03978, Eucgr.C04075, Eucgr.C04098, Eucgr.C04102, Eucgr.C04147, Eucgr.C04261, Eucgr.C04394, Eucgr.C04419, Eucgr.D00009, Eucgr.D00020, Eucgr.D00190, Eucgr.D00263, Eucgr.D00270, Eucgr.D00307, Eucgr.D00514,
Eucgr.D00618, Eucgr.D00732, Eucgr.D00754, Eucgr.D00758, Eucgr.D00894, Eucgr.D01135, Eucgr.D01219, Eucgr.D01292, Eucgr.D01516, Eucgr.D01710, Eucgr.D01765, Eucgr.D01791, Eucgr.D01807, Eucgr.D01856, Eucgr.D01927, Eucgr.D02048, Eucgr.D02077, Eucgr.D02242, Eucgr.D02367, Eucgr.D02453, Eucgr.D02458, Eucgr.D02483, Eucgr.D02485, Eucgr.D02572, Eucgr.D02602,
Eucgr.D02623, Eucgr.D02645, Eucgr.E00028, Eucgr.E00039, Eucgr.E00065, Eucgr.E00115, Eucgr.E00128, Eucgr.E00130, Eucgr.E00300, Eucgr.E00307, Eucgr.E00310, Eucgr.E00375, Eucgr.E00386, Eucgr.E00515, Eucgr.E00546, Eucgr.E00549, Eucgr.E00717, Eucgr.E00789, Eucgr.E00798, Eucgr.E00850, Eucgr.E00945, Eucgr.E00988, Eucgr.E01021, Eucgr.E01082, Eucgr.E01147,
Eucgr.E01255, Eucgr.E01484, Eucgr.E01880, Eucgr.E01882, Eucgr.E01954, Eucgr.E01963, Eucgr.E02018, Eucgr.E02142, Eucgr.E02253, Eucgr.E02335, Eucgr.E02336, Eucgr.E02461, Eucgr.E02526, Eucgr.E02690, Eucgr.E02880, Eucgr.E02887, Eucgr.E03175, Eucgr.E03431, Eucgr.E03745, Eucgr.E03747, Eucgr.E03787, Eucgr.E03932, Eucgr.E04326, Eucgr.E04355, Eucgr.F00020,
Eucgr.F00036, Eucgr.F00084, Eucgr.F00100, Eucgr.F00108, Eucgr.F00232, Eucgr.F00236, Eucgr.F00262, Eucgr.F00378, Eucgr.F00407, Eucgr.F00566, Eucgr.F00738, Eucgr.F00979, Eucgr.F01366, Eucgr.F01600, Eucgr.F01617, Eucgr.F01700, Eucgr.F01749, Eucgr.F01757, Eucgr.F01857, Eucgr.F02226, Eucgr.F02639, Eucgr.F02738, Eucgr.F02739, Eucgr.F02776, Eucgr.F02790,
Eucgr.F02820, Eucgr.F02853, Eucgr.F02992, Eucgr.F03042, Eucgr.F03121, Eucgr.F03191, Eucgr.F03617, Eucgr.F03667, Eucgr.F03717, Eucgr.F03989, Eucgr.F04028, Eucgr.F04124, Eucgr.F04128, Eucgr.F04253, Eucgr.F04262, Eucgr.F04349, Eucgr.F04353, Eucgr.F04402, Eucgr.F04460, Eucgr.G00075, Eucgr.G00393, Eucgr.G00450, Eucgr.G00452, Eucgr.G00491, Eucgr.G00603,
Eucgr.G00622, Eucgr.G00656, Eucgr.G00737, Eucgr.G00910, Eucgr.G00936, Eucgr.G00973, Eucgr.G00980, Eucgr.G01029, Eucgr.G01075, Eucgr.G01076, Eucgr.G01213, Eucgr.G01466, Eucgr.G01503, Eucgr.G01567, Eucgr.G01639, Eucgr.G01746, Eucgr.G01804, Eucgr.G01859, Eucgr.G01937, Eucgr.G02185, Eucgr.G02212, Eucgr.G02251, Eucgr.G02303, Eucgr.G02325, Eucgr.G02634,
Eucgr.G02721, Eucgr.G02754, Eucgr.G02881, Eucgr.G02896, Eucgr.G02978, Eucgr.G02981, Eucgr.G03032, Eucgr.G03059, Eucgr.G03169, Eucgr.G03170, Eucgr.G03193, Eucgr.G03202, Eucgr.G03209, Eucgr.G03218, Eucgr.G03299, Eucgr.G03332, Eucgr.G03364, Eucgr.H00082, Eucgr.H00139, Eucgr.H00308, Eucgr.H00501, Eucgr.H00576, Eucgr.H00724, Eucgr.H00809, Eucgr.H00880,
Eucgr.H00897, Eucgr.H01079, Eucgr.H01172, Eucgr.H01180, Eucgr.H01184, Eucgr.H01415, Eucgr.H01498, Eucgr.H01500, Eucgr.H01502, Eucgr.H01505, Eucgr.H01575, Eucgr.H01580, Eucgr.H01631, Eucgr.H01641, Eucgr.H01644, Eucgr.H01650, Eucgr.H01695, Eucgr.H01711, Eucgr.H01770, Eucgr.H01791, Eucgr.H01859, Eucgr.H01861, Eucgr.H01878, Eucgr.H01879, Eucgr.H02092,
Eucgr.H02126, Eucgr.H02219, Eucgr.H02409, Eucgr.H02431, Eucgr.H02455, Eucgr.H02483, Eucgr.H02487, Eucgr.H02594, Eucgr.H02726, Eucgr.H02844, Eucgr.H02851, Eucgr.H03031, Eucgr.H03053, Eucgr.H03059, Eucgr.H03060, Eucgr.H03062, Eucgr.H03063, Eucgr.H03129, Eucgr.H03410, Eucgr.H03413, Eucgr.H03491, Eucgr.H03501, Eucgr.H03515, Eucgr.H03933, Eucgr.H03940,
Eucgr.H04001, Eucgr.H04002, Eucgr.H04007, Eucgr.H04010, Eucgr.H04403, Eucgr.H04412, Eucgr.H04476, Eucgr.H04496, Eucgr.H04505, Eucgr.H04536, Eucgr.H04777, Eucgr.H04928, Eucgr.H04981, Eucgr.H04984, Eucgr.H04985, Eucgr.H04994, Eucgr.H05065, Eucgr.H05067, Eucgr.H05130, Eucgr.H05147, Eucgr.I00127, Eucgr.I00196, Eucgr.I00236, Eucgr.I00284, Eucgr.I00340,
Eucgr.I00345, Eucgr.I00370, Eucgr.I00504, Eucgr.I00526, Eucgr.I00649, Eucgr.I00751, Eucgr.I00756, Eucgr.I00779, Eucgr.I00795, Eucgr.I00926, Eucgr.I00971, Eucgr.I01079, Eucgr.I01142, Eucgr.I01249, Eucgr.I01283, Eucgr.I01307, Eucgr.I01432, Eucgr.I01483, Eucgr.I01506, Eucgr.I01620, Eucgr.I01678, Eucgr.I01757, Eucgr.I01780, Eucgr.I01817, Eucgr.I01875,
Eucgr.I01913, Eucgr.I02069, Eucgr.I02074, Eucgr.I02208, Eucgr.I02366, Eucgr.I02397, Eucgr.I02484, Eucgr.I02493, Eucgr.I02494, Eucgr.I02504, Eucgr.I02611, Eucgr.I02639, Eucgr.I02656, Eucgr.J00139, Eucgr.J00152, Eucgr.J00182, Eucgr.J00196, Eucgr.J00213, Eucgr.J00309, Eucgr.J00463, Eucgr.J00493, Eucgr.J00617, Eucgr.J00690, Eucgr.J00748, Eucgr.J00863,
Eucgr.J00868, Eucgr.J00882, Eucgr.J00939, Eucgr.J00969, Eucgr.J01163, Eucgr.J01177, Eucgr.J01303, Eucgr.J01348, Eucgr.J01361, Eucgr.J01377, Eucgr.J01393, Eucgr.J01397, Eucgr.J01526, Eucgr.J01592, Eucgr.J01651, Eucgr.J01659, Eucgr.J01753, Eucgr.J01795, Eucgr.J01920, Eucgr.J01962, Eucgr.J01967, Eucgr.J01971, Eucgr.J02032, Eucgr.J02036, Eucgr.J02080,
Eucgr.J02086, Eucgr.J02087, Eucgr.J02167, Eucgr.J02231, Eucgr.J02239, Eucgr.J02263, Eucgr.J02408, Eucgr.J02465, Eucgr.J02545, Eucgr.J02590, Eucgr.J02692, Eucgr.J02702, Eucgr.J02736, Eucgr.J02805, Eucgr.J02870, Eucgr.J02889, Eucgr.J02904, Eucgr.J02969, Eucgr.J03052, Eucgr.K00136, Eucgr.K00225, Eucgr.K00365, Eucgr.K00373, Eucgr.K00424, Eucgr.K00545,
Eucgr.K00720, Eucgr.K00756, Eucgr.K00810, Eucgr.K01039, Eucgr.K01055, Eucgr.K01361, Eucgr.K01438, Eucgr.K01476, Eucgr.K01677, Eucgr.K01704, Eucgr.K01712, Eucgr.K01821, Eucgr.K01968, Eucgr.K02032, Eucgr.K02361, Eucgr.K02450, Eucgr.K02506, Eucgr.K02600, Eucgr.K02645, Eucgr.K02756, Eucgr.K02962, Eucgr.K03055, Eucgr.K03167, Eucgr.K03314, Eucgr.K03321,
Eucgr.K03550, Eucgr.L00044, Eucgr.L00048, Eucgr.L00075, Eucgr.L00111, Eucgr.L00290, Eucgr.L00402, Eucgr.L00453, Eucgr.L00579, Eucgr.L00585, Eucgr.L00586, Eucgr.L00638, Eucgr.L00779, Eucgr.L00925, Eucgr.L01023, Eucgr.L01157, Eucgr.L01244, Eucgr.L01254, Eucgr.L01427, Eucgr.L01487, Eucgr.L01682, Eucgr.L01793, Eucgr.L01873, Eucgr.L01916, Eucgr.L01950,
Eucgr.L01973, Eucgr.L02094, Eucgr.L02095, Eucgr.L02107, Eucgr.L02323, Eucgr.L02369, Eucgr.L02455, Eucgr.L02616, Eucgr.L02684, Eucgr.L02707, Eucgr.L02787, Eucgr.L02790, Eucgr.L02879, Eucgr.L02932, Eucgr.L03020, Eucgr.L03045, Eucgr.L03324, Eucgr.L03494, Eucgr.L03512, Eucgr.L03727
